Organism: Mus musculus
Source: Rat Genome Database disease ontology annotations
Evidence codes: ISO sequence orthology

Genes annotated directly (9):
- Htra1 (HtrA serine peptidase 1): ISO PMID:21844367 | susceptibility, ISO PMID:23326481
- Eln (elastin): susceptibility, ISO PMID:18326737
- Cfh (complement component factor h): susceptibility, ISO PMID:18515590
- C2 (complement C2): susceptibility, ISO PMID:22232432
- Cfb (complement factor B): susceptibility, ISO PMID:22232432
- Mmp9 (matrix metallopeptidase 9): ISO PMID:23559867
- Mmp2 (matrix metallopeptidase 2): ISO PMID:23559867
- Crp (C-reactive protein, pentraxin-related): ISO PMID:17400294
- Vegfa (vascular endothelial growth factor A): susceptibility, ISO PMID:22307775

Shown not to apply (2):
- Cfh : no association, ISO PMID:18515590
- Eln : no association, ISO PMID:21391811

Disease: Polypoidal Choroidal Vasculopathy
A slow-growing, complex form of choroidal neovascularization which eventually causes subretinal hemorrhage and pigment epithelial detachment.
Identifier: DOID:9008537
Synonyms: idiopathic polypoidal choroidal vasculopathy; IPCV; PCV; polypoidal choroidal neovascularization; polypoidal CNV
Parent terms: is a Choroidal Neovascularization
